Pathway: Two-component system - Paenarthrobacter ureafaciens
KEGG pathway pue02020
Organism: Paenarthrobacter ureafaciens (Prokaryotes > Bacteria > Actinomycetota > Paenarthrobacter)
Derived from the reference map by orthology, which does not show that the pathway is active here.
Class: Environmental Information Processing > Signal transduction

Interactions and regulation (reference wiring, genes placed by orthology)
- Orthophosphate is linked to FV140_05555 [phoR] (relation type not given).
- Orthophosphate is linked to FV140_04560 [senX3] (relation type not given).
- FV140_04560 [senX3] activates FV140_04565 [regX3] by phosphorylation.
- FV140_04565 [regX3] induces expression of pstS and FV140_04560 [senX3].
- Potassium cation activates FV140_00770 [kdpD].
- FV140_00770 [kdpD] activates FV140_00765 [kdpE] by phosphorylation.
- CO is linked to FV140_09765 [devS]/FV140_09805 [devS] (relation type not given).
- FV140_09765 [devS]/FV140_09805 [devS] activates FV140_09800 [devR] by phosphorylation.
- Nitric oxide is linked to FV140_09765 [devS]/FV140_09805 [devS] (relation type not given).
- FV140_01675 [mtrA]/FV140_14820 [mtrA] induces expression of dnaA.

Genes
- FV140_05555: PAS domain-containing protein [K07636; EC 2.7.13.3]
- FV140_18845: alkaline phosphatase [K01113; EC 3.1.3.1]
- FV140_04560: sensor histidine kinase [K07768; EC 2.7.13.3]
- FV140_04565: response regulator transcription factor [K07776]
- pstS (FV140_00940): phosphate ABC transporter substrate-binding protein PstS [K02040]
- FV140_18360: trypsin-like serine protease [K04771; EC 3.4.21.107]
- FV140_04890: flagellin [K02406]
- FV140_05060: sigma-70 family RNA polymerase sigma factor [K02405]
- FV140_04995: motility protein A [K02556]
- FV140_00770: sensor histidine kinase KdpD [K07646; EC 2.7.13.3]
- FV140_00765: response regulator [K07667]
- FV140_03320: tripartite tricarboxylate transporter permease [K07793]
- FV140_03325: tripartite tricarboxylate transporter TctB family protein [K07794]
- FV140_03330: tripartite tricarboxylate transporter substrate binding protein [K07795]
- FV140_10640: heme A synthase [K02259; EC 1.17.99.9]
- FV140_06900: glycoside hydrolase 68 family protein [K00692; EC 2.4.1.10]
- FV140_14965: PDZ domain-containing protein [K08372; EC 3.4.21.-]
- FV140_01675: response regulator [K07670]
- FV140_14820: response regulator transcription factor [K07670]
- dnaA (FV140_00005): chromosomal replication initiator protein DnaA [K02313]
- FV140_17205: metal ABC transporter substrate-binding protein [K11601]
- FV140_17200: metal ABC transporter ATP-binding protein [K11603; EC 7.2.2.5]
- FV140_17195: metal ABC transporter permease [K11602]
- FV140_07320: DUF2156 domain-containing protein [K14205; EC 2.3.2.3]
- FV140_14195: DUF2156 domain-containing protein [K14205; EC 2.3.2.3]
- FV140_15845: M15 family metallopeptidase [K07260; EC 3.4.17.14]
- FV140_19210: M15 family metallopeptidase [K07260; EC 3.4.17.14]
- FV140_07510: CoA ester lyase [K01644; EC 4.1.3.34]
- FV140_16345: CoA ester lyase [K01644; EC 4.1.3.34]
- FV140_18040: NAD-dependent malic enzyme [K00027; EC 1.1.1.38]
- FV140_19895: NADP-dependent malic enzyme [K00027; EC 1.1.1.38]
- FV140_02000: response regulator transcription factor [K07684]
- csrA (FV140_05050): carbon storage regulator CsrA [K03563]
- FV140_09765: GAF domain-containing protein [K07682; EC 2.7.13.3]
- FV140_09805: GAF domain-containing sensor histidine kinase [K07682; EC 2.7.13.3]
- FV140_09800: response regulator transcription factor [K07695]
- FV140_15870: Flp family type IVb pilin [K02651]
- FV140_15885: pilus assembly protein CpaB [K02279]
- FV140_15890: AAA family ATPase [K02282]
- FV140_14655: CpaF family protein [K02283; EC 7.4.2.8]
- FV140_15895: CpaF family protein [K02283; EC 7.4.2.8]
- FV140_15900: type II secretion system protein F [K12510]
- FV140_17600: hypothetical protein [K12510]
- FV140_14645: type II secretion system F family protein [K12511]
- FV140_15905: type II secretion system F family protein [K12511]
- FV140_17595: type II secretion system F family protein [K12511]
- FV140_12860: P-II family nitrogen regulator [K04751]
- glnA (FV140_08555): type I glutamate--ammonia ligase [K01915; EC 6.3.1.2]
- glnA (FV140_08575): type I glutamate--ammonia ligase [K01915; EC 6.3.1.2]
- FV140_02525: acetyl-CoA acetyltransferase [K00626; EC 2.3.1.9]
- FV140_06415: acetyl-CoA C-acetyltransferase [K00626; EC 2.3.1.9]
- FV140_10695: thiolase family protein [K00626; EC 2.3.1.9]
- FV140_10835: acetyl-CoA C-acetyltransferase [K00626; EC 2.3.1.9]
- FV140_16145: acetyl-CoA C-acetyltransferase [K00626; EC 2.3.1.9]
- FV140_08115: cation:dicarboxylase symporter family transporter [K11103]
- FV140_17705: Crp/Fnr family transcriptional regulator [K10914]
- FV140_16670: glutaminase [K01425; EC 3.5.1.2]
- FV140_08680: cytochrome ubiquinol oxidase subunit I [K00425; EC 7.1.1.7]
- cydB (FV140_08685): cytochrome d ubiquinol oxidase subunit II [K00426; EC 7.1.1.7]
- FV140_19020: low molecular weight phosphotyrosine protein phosphatase [K25307; EC 3.1.3.48]
- FV140_16920: UDP-N-acetylglucosamine 2-epimerase (non-hydrolyzing) [K01791; EC 5.1.3.14]
- FV140_20510: Hpt domain-containing protein [K20976]
